RNA degradation - Spiroplasma corruscae
KEGG pathway scou03018
Organism: Spiroplasma corruscae (Prokaryotes > Bacteria > Mycoplasmatota > Spiroplasma)
Genes are placed on KEGG's reference pathway by orthology. The organism may not use every step.
Class: Genetic Information Processing > Folding, sorting and degradation

The correct processing, quality control and turnover of cellular RNA molecules are critical to many aspects in the expression of genetic information. In eukaryotes, two major pathways of mRNA decay exist and both pathways are initiated by poly(A) shortening of the mRNA. In the 5' to 3' pathway, this is followed by decapping which then permits the 5' to 3' exonucleolytic degradation of transcripts. In the 3' to 5' pathway, the exosome, a large multisubunit complex, plays a key role. The exosome exists in archaeal cells, too. In bacteria, endoribonuclease E, a key enzyme involved in RNA decay and processing, organizes a protein complex called degradosome. RNase E or R interacts with the phosphate-dependent exoribonuclease polynucleotide phosphorylase, DEAD-box helicases, and additional factors in the RNA-degrading complex.

[Genes]
pfkA (SCORR_v1c08560): 6-phosphofructokinase [K00850; EC 2.7.1.11]
eno (SCORR_v1c08610): enolase [K01689; EC 4.2.1.11]
dnaK (SCORR_v1c07320): molecular chaperone DnaK [K04043]
rnr (SCORR_v1c00680): ribonuclease R [K12573; EC 3.1.13.1]
rnj (SCORR_v1c08350): ribonuclease J [K12574; EC 3.1.-.-]
rny (SCORR_v1c07650): ribonucrease Y [K18682; EC 3.1.-.-]
